Protein homeostasis > protein quality control > plastidial Hsp70 chaperone system > co-chaperone (Hsp40)
Oryza sativa ssp. indica, MapMan bin assignment (PLAZA 5.0)

Identifier: 19.1.4.2
Parent bin: Protein homeostasis > protein quality control > plastidial Hsp70 chaperone system

Genes assigned to this bin (4):
- OsR498G0204965200.01
- OsR498G0305476700.01
- OsR498G0510534000.01
- OsR498G0510537600.01
